Organism: Musa acuminata
Source: MapMan bin assignment (PLAZA 5.0)

Phosphoribosyldiphosphate 5-amidotransferase (3):
Ma03_g23210 Ma04_g15940 Ma11_g13440

Adenylosuccinate synthase (2):
Ma01_g16270 Ma11_g14500

Glycinamide synthetase (2):
Ma10_g11150, Ma09_g00360

Glycinamide transformylase (2):
Ma06_g01480, Ma11_g17620

Formylglycinamidine synthase (1):
Ma01_g22400

Aminoimidazole synthase (1):
Ma11_g23720

Aminoimidazole carboxylase (3):
Ma08_g20890, Ma08_g20900, Ma10_g00700

N-succinyl 5-aminoimidazole-4-carboxamide synthase (1):
Ma07_g20460

Adenylosuccinate lyase (1):
Ma08_g03710

Bifunctional 5-aminoimidazole-4-carboxamide transformylase and IMP cyclohydrolase (2):
Ma09_g31320 Ma11_g10810

MapMan bin: Nucleotide metabolism > purines > ribonucleotide (RN) anabolism
Identifier: 6.1.1
Parent bin: Nucleotide metabolism > purines
Child terms with annotated genes: Nucleotide metabolism > purines > ribonucleotide (RN) anabolism > phosphoribosyldiphosphate 5-amidotransferase (3); Nucleotide metabolism > purines > ribonucleotide (RN) anabolism > adenylosuccinate synthase (2); Nucleotide metabolism > purines > ribonucleotide (RN) anabolism > glycinamide RN synthetase (GARS) (2); Nucleotide metabolism > purines > ribonucleotide (RN) anabolism > glycinamide RN transformylase (2); Nucleotide metabolism > purines > ribonucleotide (RN) anabolism > formylglycinamidine RN synthase (1); Nucleotide metabolism > purines > ribonucleotide (RN) anabolism > aminoimidazole RN synthase (1); Nucleotide metabolism > purines > ribonucleotide (RN) anabolism > aminoimidazole RN carboxylase (3); Nucleotide metabolism > purines > ribonucleotide (RN) anabolism > N-succinyl 5-aminoimidazole-4-carboxamide RN synthase (1); Nucleotide metabolism > purines > ribonucleotide (RN) anabolism > adenylosuccinate lyase (1); Nucleotide metabolism > purines > ribonucleotide (RN) anabolism > bifunctional 5-aminoimidazole-4-carboxamide RN transformylase and IMP cyclohydrolase (2)
